A KEGG organism pathway
Organism: Cryptobacterium curtum (Prokaryotes > Bacteria > Actinomycetota > Cryptobacterium)
The steps and any description are KEGG's general ones. This genome's genes are matched to them by orthology.

## Reaction sequence 1
1. Pyruvate => (S)-2-Acetolactate. (S)-2-Acetolactate + CO2 <=> 2 Pyruvate (R00226, EC 2.2.1.6). Catalysed by acetolactate synthase I/II/III large subunit: Ccur_08850, Ccur_10450; acetolactate synthase I/III small subunit: Ccur_08840.
2. (S)-2-Acetolactate <=> 3-Hydroxy-3-methyl-2-oxobutanoic acid (R05071, EC 1.1.1.86). Catalysed by ketol-acid reductoisomerase: Ccur_08830.
3. 3-Hydroxy-3-methyl-2-oxobutanoic acid <=> (R)-2,3-Dihydroxy-3-methylbutanoate. (R)-2,3-Dihydroxy-3-methylbutanoate + NADP+ <=> 3-Hydroxy-3-methyl-2-oxobutanoic acid + NADPH + H+ (R04440, EC 1.1.1.86). Catalysed by ketol-acid reductoisomerase: Ccur_08830.
  Alternative to steps 2-3: (S)-2-Acetolactate => (R)-2,3-Dihydroxy-3-methylbutanoate. (R)-2,3-Dihydroxy-3-methylbutanoate + NADP+ <=> (S)-2-Acetolactate + NADPH + H+ (R04439, EC 1.1.1.86). Catalysed by ketol-acid reductoisomerase: Ccur_08830.
4. (R)-2,3-Dihydroxy-3-methylbutanoate => 3-Methyl-2-oxobutanoic acid. (R)-2,3-Dihydroxy-3-methylbutanoate <=> 3-Methyl-2-oxobutanoic acid + H2O (R04441, EC 4.2.1.9). Catalysed by dihydroxy-acid dehydratase: Ccur_08860.
5. 3-Methyl-2-oxobutanoic acid => L-Valine. L-Valine + 2-Oxoglutarate <=> 3-Methyl-2-oxobutanoic acid + L-Glutamate (R01214, EC 2.6.1.42). Catalysed by branched-chain amino acid aminotransferase: Ccur_01770, Ccur_08670.
6. New starting compound: 2-Oxobutanoate => (S)-2-Aceto-2-hydroxybutanoate. Pyruvate + 2-Oxobutanoate <=> (S)-2-Aceto-2-hydroxybutanoate + CO2 (R08648, EC 2.2.1.6). Catalysed by acetolactate synthase I/II/III large subunit: Ccur_08850, Ccur_10450; acetolactate synthase I/III small subunit: Ccur_08840.
7. (S)-2-Aceto-2-hydroxybutanoate <=> (R)-3-Hydroxy-3-methyl-2-oxopentanoate (R05069, EC 1.1.1.86). Catalysed by ketol-acid reductoisomerase: Ccur_08830.
8. (R)-3-Hydroxy-3-methyl-2-oxopentanoate <=> (R)-2,3-Dihydroxy-3-methylpentanoate. (R)-2,3-Dihydroxy-3-methylpentanoate + NADP+ <=> (R)-3-Hydroxy-3-methyl-2-oxopentanoate + NADPH + H+ (R05068, EC 1.1.1.86). Catalysed by ketol-acid reductoisomerase: Ccur_08830.
9. (R)-2,3-Dihydroxy-3-methylpentanoate => (S)-3-Methyl-2-oxopentanoic acid. (R)-2,3-Dihydroxy-3-methylpentanoate <=> (S)-3-Methyl-2-oxopentanoic acid + H2O (R05070, EC 4.2.1.9). Catalysed by dihydroxy-acid dehydratase: Ccur_08860.
10. (S)-3-Methyl-2-oxopentanoic acid => L-Isoleucine. L-Isoleucine + 2-Oxoglutarate <=> (S)-3-Methyl-2-oxopentanoic acid + L-Glutamate (R02199, EC 2.6.1.42). Catalysed by branched-chain amino acid aminotransferase: Ccur_01770, Ccur_08670.

## Reaction sequence 2
1. 3-Methyl-2-oxobutanoic acid + Acetyl-CoA => alpha-Isopropylmalate. alpha-Isopropylmalate + CoA <=> Acetyl-CoA + 3-Methyl-2-oxobutanoic acid + H2O (R01213, EC 2.3.3.13). Catalysed by 2-isopropylmalate synthase: Ccur_08820.
2. alpha-Isopropylmalate <=> (2R,3S)-3-Isopropylmalate. alpha-Isopropylmalate <=> 2-Isopropylmaleate + H2O (R03968, EC 4.2.1.33). Catalysed by 3-isopropylmalate/(R)-2-methylmalate dehydratase large subunit: Ccur_04370; 3-isopropylmalate/(R)-2-methylmalate dehydratase small subunit: Ccur_04380. Then: (2R,3S)-3-Isopropylmalate <=> 2-Isopropylmaleate + H2O (R04001, EC 4.2.1.33). Catalysed by 3-isopropylmalate/(R)-2-methylmalate dehydratase large subunit: Ccur_04370; 3-isopropylmalate/(R)-2-methylmalate dehydratase small subunit: Ccur_04380.
3. (2R,3S)-3-Isopropylmalate => 4-Methyl-2-oxopentanoate. (2R,3S)-3-Isopropylmalate + NAD+ <=> (2S)-2-Isopropyl-3-oxosuccinate + NADH + H+ (R04426, EC 1.1.1.85). Catalysed by 3-isopropylmalate dehydrogenase: Ccur_04390. Then: 4-Methyl-2-oxopentanoate + CO2 <=> (2S)-2-Isopropyl-3-oxosuccinate (R01652). Non-enzymatic.

## Reaction sequence 3 (genes listed for only part of it)
1. Pyruvate => (R)-2-Methylmalate. Reaction R07399. No gene is listed for this step.
2. (R)-2-Methylmalate => 2-Methylmaleate. (R)-2-Methylmalate <=> 2-Methylmaleate + H2O (R03896, EC 4.2.1.35). Catalysed by 3-isopropylmalate/(R)-2-methylmalate dehydratase large subunit: Ccur_04370; 3-isopropylmalate/(R)-2-methylmalate dehydratase small subunit: Ccur_04380.
3. 2-Methylmaleate => D-erythro-3-Methylmalate. 2-Methylmaleate + H2O <=> D-erythro-3-Methylmalate (R03898, EC 4.2.1.35). Catalysed by 3-isopropylmalate/(R)-2-methylmalate dehydratase large subunit: Ccur_04370; 3-isopropylmalate/(R)-2-methylmalate dehydratase small subunit: Ccur_04380.
4. D-erythro-3-Methylmalate => 2-Oxobutanoate. 2-Oxobutanoate + CO2 + NADH + H+ <=> D-erythro-3-Methylmalate + NAD+ (R00994, EC 1.1.1.85). Catalysed by 3-isopropylmalate dehydrogenase: Ccur_04390.

## Further reactions
  L-Leucine <=> 4-Methyl-2-oxopentanoate. L-Leucine + 2-Oxoglutarate <=> 4-Methyl-2-oxopentanoate + L-Glutamate (R01090, EC 2.6.1.42). Catalysed by branched-chain amino acid aminotransferase: Ccur_01770, Ccur_08670.

Name of this pathway: Valine, leucine and isoleucine biosynthesis - Cryptobacterium curtum
KEGG pathway ccu00290
Class: Metabolism > Amino acid metabolism

## Modules complete in this genome
  Valine/isoleucine biosynthesis, pyruvate => valine / 2-oxobutanoate => isoleucine (M00019)
  Leucine biosynthesis, 2-oxoisovalerate => 2-oxoisocaproate (M00432)
